A KEGG organism pathway
Organism: Pseudobacter ginsenosidimutans (Prokaryotes > Bacteria > Bacteroidota > Pseudobacter)
The steps and any description are KEGG's general ones. This genome's genes are matched to them by orthology.

## Reaction sequence 1 (genes listed for only part of it)
1) D-Galactose <=> alpha-D-Galactose (R10619, EC 5.1.3.3). Catalysed by aldose 1-epimerase: FSB84_00125, FSB84_05265, FSB84_16505, FSB84_17545, FSB84_27075.
2) alpha-D-Galactose => alpha-D-Galactose 1-phosphate. ATP + alpha-D-Galactose <=> ADP + alpha-D-Galactose 1-phosphate (R01092, EC 2.7.1.6). Catalysed by galactokinase: galK (FSB84_05270).
3) alpha-D-Galactose 1-phosphate + UDP-glucose <=> UDP-alpha-D-galactose + D-Glucose 1-phosphate. Reaction R00955. No gene is listed for this step.
4) UDP-alpha-D-galactose <=> UDP-glucose. UDP-glucose <=> UDP-alpha-D-galactose (R00291, EC 5.1.3.2). Catalysed by UDP-glucose 4-epimerase: galE (FSB84_04035).

## Further reactions
* D-Galactonate => 2-Dehydro-3-deoxy-D-galactonate. D-Galactonate <=> 2-Dehydro-3-deoxy-D-galactonate + H2O (R03033, EC 4.2.1.6). Catalysed by galactonate dehydratase: FSB84_27195.
* D-Tagatose 6-phosphate <=> D-Tagatose 1,6-bisphosphate. D-Tagatose 6-phosphate + ATP <=> D-Tagatose 1,6-bisphosphate + ADP (R03236, EC 2.7.1.11). Catalysed by 6-phosphofructokinase 1: pfkA (FSB84_17815).
* D-Tagatose 6-phosphate <=> D-Tagatose 1,6-bisphosphate. CTP + D-Tagatose 6-phosphate <=> CDP + D-Tagatose 1,6-bisphosphate (R03237, EC 2.7.1.11). Catalysed by 6-phosphofructokinase 1: pfkA.
* D-Tagatose 6-phosphate <=> D-Tagatose 1,6-bisphosphate. UTP + D-Tagatose 6-phosphate <=> UDP + D-Tagatose 1,6-bisphosphate (R03238, EC 2.7.1.11). Catalysed by 6-phosphofructokinase 1: pfkA.
* D-Tagatose 6-phosphate <=> D-Tagatose 1,6-bisphosphate. ITP + D-Tagatose 6-phosphate <=> IDP + D-Tagatose 1,6-bisphosphate (R03239, EC 2.7.1.11). Catalysed by 6-phosphofructokinase 1: pfkA.
* D-Galactose <=> D-Tagatose (R13545, EC 5.3.1.4). Catalysed by L-arabinose isomerase: araA (FSB84_27070).
* Lactose => alpha-D-Glucose + D-Galactose. Lactose + H2O <=> alpha-D-Glucose + D-Galactose (R01678, EC 3.2.1.23). Catalysed by beta-galactosidase: FSB84_02405, FSB84_20940, FSB84_27620, FSB84_29305.
* alpha-D-Glucose <=> alpha-D-Glucose 6-phosphate. ATP + alpha-D-Glucose <=> ADP + alpha-D-Glucose 6-phosphate (R01786, EC 2.7.1.2). Catalysed by glucokinase: glk (FSB84_25670); glucokinase: FSB84_20990, FSB84_21925.
* Galactan => D-Galactose. Galactan + H2O <=> D-Galactose + Galactan (R01105, EC 3.2.1.23). Catalysed by beta-galactosidase: FSB84_02405, FSB84_20940, FSB84_27620, FSB84_29305.
* alpha-D-Galactosyl-(1->3)-1D-myo-inositol <=> D-Galactose + myo-Inositol. alpha-D-Galactosyl-(1->3)-1D-myo-inositol + H2O <=> myo-Inositol + D-Galactose (R01194, EC 3.2.1.22). Catalysed by alpha-galactosidase: FSB84_14645, FSB84_14675, FSB84_14685, FSB84_17725.
* Raffinose => Sucrose. Raffinose + H2O <=> D-Galactose + Sucrose (R01103, EC 3.2.1.22). Catalysed by alpha-galactosidase: FSB84_14645, FSB84_14675, FSB84_14685, FSB84_17725.
* Sucrose => D-Glucose + D-Fructose. Sucrose + H2O <=> D-Fructose + D-Glucose (R00801, EC 3.2.1.20). Catalysed by alpha-glucosidase: FSB84_14530, FSB84_16370, FSB84_27165, FSB84_27255.
* Melibiose => D-Galactose + D-Glucose. Melibiose + H2O <=> D-Galactose + D-Glucose (R01101, EC 3.2.1.22). Catalysed by alpha-galactosidase: FSB84_14645, FSB84_14675, FSB84_14685, FSB84_17725.
* Stachyose => D-Galactose + Raffinose. Stachyose + H2O <=> Raffinose + D-Galactose (R03634, EC 3.2.1.22). Catalysed by alpha-galactosidase: FSB84_14645, FSB84_14675, FSB84_14685, FSB84_17725.
* D-Gal alpha 1->6D-Gal alpha 1->6D-Glucose => Melibiose + D-Galactose. D-Gal alpha 1->6D-Gal alpha 1->6D-Glucose + H2O <=> D-Galactose + Melibiose (R05549, EC 3.2.1.22). Catalysed by alpha-galactosidase: FSB84_14645, FSB84_14675, FSB84_14685, FSB84_17725.
* D-Glucose 1-phosphate <=> alpha-D-Glucose 6-phosphate (R00959, EC 5.4.2.2). Catalysed by phosphoglucomutase: FSB84_22225.
* 3-beta-D-Galactosyl-sn-glycerol <=> Glycerol + D-Galactose. 3-beta-D-Galactosyl-sn-glycerol + H2O <=> D-Galactose + Glycerol (R01104, EC 3.2.1.22). Catalysed by alpha-galactosidase: FSB84_14645, FSB84_14675, FSB84_14685, FSB84_17725.
* Epimelibiose <=> D-Mannose + D-Galactose. Epimelibiose + H2O <=> D-Mannose + D-Galactose (R01329, EC 3.2.1.22). Catalysed by alpha-galactosidase: FSB84_14645, FSB84_14675, FSB84_14685, FSB84_17725.
* Melibiitol <=> D-Sorbitol + D-Galactose. Melibiitol + H2O <=> D-Sorbitol + D-Galactose (R02926, EC 3.2.1.22). Catalysed by alpha-galactosidase: FSB84_14645, FSB84_14675, FSB84_14685, FSB84_17725.

Name of this pathway: Galactose metabolism - Pseudobacter ginsenosidimutans
KEGG pathway pgo00052
Class: Metabolism > Carbohydrate metabolism
